One subsystem of EMBL GEMs Pontibacillus halophilus JSM 076056 DSM 19796, a genome-scale metabolic model of Pontibacillus halophilus JSM 076056 DSM 19796: 3 reactions and 1 gene.
The model file names no subsystems; reactions are grouped by the subsystem or pathway that their identifiers have in BiGG, VMH, KEGG or MetaCyc, so a group may be only a fragment of its pathway.

- ATP + (R)-Glycerate => 3-Phospho-D-glycerate + ADP + H+ in the cytosol. Glycerate kinase (EC 2.7.1.31), no gene assigned.
- Glyoxylate + H+ + NADH => Glycolate + NAD+ in the cytosol. Glycolate dehydrogenase (NAD) (EC 1.1.1.79), encoded by WP_026801358.1.
- Glyoxylate + H+ + NADPH => Glycolate + NADP+ in the cytosol. Glycolate dehydrogenase (NADP) (EC 1.1.1.79), encoded by WP_026801358.1.

Subsystem: Glyoxylate Metabolism